Organism: Acinetobacter genomosp. 33YU. Proteins placed by automatic annotation (unreviewed entries).

Sub-pathway: dimethylallyl diphosphate from (2E)-4-hydroxy-3-methylbutenyl diphosphate
Step 1 of 1: 4-hydroxy-3-methylbut-2-enyl diphosphate reductase (EC 1.17.7.4). Genes: ispH (AC058_06670, A0A1V2UZU0)
  isopentenyl diphosphate + 2 oxidized [2Fe-2S]-[ferredoxin] + H2O = (2E)-4-hydroxy-3-methylbut-2-enyl diphosphate + 2 reduced [2Fe-2S]-[ferredoxin] + 2 H(+) [RHEA:24488]
  dimethylallyl diphosphate + 2 oxidized [2Fe-2S]-[ferredoxin] + H2O = (2E)-4-hydroxy-3-methylbut-2-enyl diphosphate + 2 reduced [2Fe-2S]-[ferredoxin] + 2 H(+) [RHEA:24825]

Pathway: dimethylallyl diphosphate biosynthesis (isoprenoid biosynthesis) in Acinetobacter genomosp. 33YU.
